Organism: Spirodela polyrhiza
Source: MapMan bin assignment (MapMan store resource 545)

Genes assigned to this bin (2):
- spipo24g0017200
- spipo2g0062600

MapMan bin: Vesicle trafficking > exocytic trafficking > cross-kingdom extracellular vesicle trafficking > sRNA cargo-loading helicase (RH11/37)
Identifier: 22.4.4.2
Parent bin: Vesicle trafficking > exocytic trafficking > cross-kingdom extracellular vesicle trafficking
